One subsystem of AGORA2 Eggerthella lenta CC82BHI2, a genome-scale metabolic model of Eggerthella lenta CC82BHI2, version 2.01: 50 reactions and 48 genes.

reaction | equation | compartment | EC | gene rule | PMID
Adenylate Kinase | AMP + ATP <-> 2 ADP | cytosol | 2.7.4.3 | Eggerthella_lenta_CC82BHI2.CDS.781 or Eggerthella_lenta_CC82BHI2.CDS.781_CDS | -
adenylate kinase (Inorganic triphosphate) | AMP + triphosphate(5-) <-> ADP + Diphosphate | cytosol | 2.7.4.3 | Eggerthella_lenta_CC82BHI2.CDS.781_CDS or Eggerthella_lenta_CC82BHI2.CDS.781 | -
Adenylate Cyclase | ATP -> 3,5-cyclic AMP(1-) + Diphosphate | cytosol | 4.6.1.1 | (Eggerthella_lenta_CC82BHI2.CDS.425 or Eggerthella_lenta_CC82BHI2.CDS.425_CDS) or (Eggerthella_lenta_CC82BHI2.CDS.425 or Eggerthella_lenta_CC82BHI2.CDS.425_CDS) | -
Adenylosuccinate Synthase | L-aspartate + GTP + IMP -> N6-(1,2-Dicarboxyethyl)-AMP + GDP + 2 proton + hydrogenphosphate | cytosol | 6.3.4.4 | Eggerthella_lenta_CC82BHI2.CDS.2447 or Eggerthella_lenta_CC82BHI2.CDS.2447_CDS | -
3, 5-Bisphosphate Nucleotidase | Water + adenosine 3,5-bismonophosphate(4-) -> AMP + hydrogenphosphate | cytosol | 3.1.3.7, 3.1.3.97 | - | -
Cytidylate Kinase (CMP) | ATP + CMP <-> ADP + CDP | cytosol | 2.7.4.14, 2.7.4.25 | Eggerthella_lenta_CC82BHI2.CDS.253_CDS or Eggerthella_lenta_CC82BHI2.CDS.2984 or Eggerthella_lenta_CC82BHI2.CDS.2984_CDS or Eggerthella_lenta_CC82BHI2.CDS.253 | -
Nucleoside-Diphosphate Kinase (ATP:CDP) | ATP + CDP <-> ADP + CTP | cytosol | 2.7.4.6 | Eggerthella_lenta_CC82BHI2.CDS.341 or Eggerthella_lenta_CC82BHI2.CDS.341_CDS | -
dCTP deaminase | CTP + Water + proton -> Ammonium + UTP | cytosol | 3.5.4.13 | Eggerthella_lenta_CC82BHI2.CDS.344_CDS or Eggerthella_lenta_CC82BHI2.CDS.344 | -
CTP Synthase (NH3) | ATP + Ammonium + UTP -> ADP + CTP + 2 proton + hydrogenphosphate | cytosol | 6.3.4.2 | (Eggerthella_lenta_CC82BHI2.CDS.724 or Eggerthella_lenta_CC82BHI2.CDS.724_CDS) or (Eggerthella_lenta_CC82BHI2.CDS.586 or Eggerthella_lenta_CC82BHI2.CDS.586_CDS) | -
ribonucleoside-triphosphate reductase (CTP) | CTP + Reduced thioredoxin -> dCTP + Water + Oxidized thioredoxin | cytosol | 1.17.4.2 | Eggerthella_lenta_CC82BHI2.CDS.2124 or Eggerthella_lenta_CC82BHI2.CDS.2124_CDS or Eggerthella_lenta_CC82BHI2.CDS.1642 or Eggerthella_lenta_CC82BHI2.CDS.1642_CDS or Eggerthella_lenta_CC82BHI2.CDS.1391 or Eggerthella_lenta_CC82BHI2.CDS.1391_CDS | -
dCTP deaminase | dCTP + Water + proton -> dUTP + Ammonium | cytosol | 3.5.4.13 | Eggerthella_lenta_CC82BHI2.CDS.344 or Eggerthella_lenta_CC82BHI2.CDS.344_CDS | -
Nucleoside-Diphosphate Kinase (ATP:dUDP) | ATP + dUDP <-> ADP + dUTP | cytosol | 2.7.4.6 | Eggerthella_lenta_CC82BHI2.CDS.341_CDS or Eggerthella_lenta_CC82BHI2.CDS.341 | -
Nucleoside-Diphosphate Kinase (ATP:dCDP) | ATP + dCDP <-> ADP + dCTP | cytosol | 2.7.4.6 | Eggerthella_lenta_CC82BHI2.CDS.341 or Eggerthella_lenta_CC82BHI2.CDS.341_CDS | -
Nucleoside-Diphosphate Kinase (ATP:UDP) | ATP + UDP <-> ADP + UTP | cytosol | 2.7.4.6 | Eggerthella_lenta_CC82BHI2.CDS.341 or Eggerthella_lenta_CC82BHI2.CDS.341_CDS | -
ribonucleoside-triphosphate reductase (UTP) | Reduced thioredoxin + UTP -> dUTP + Water + Oxidized thioredoxin | cytosol | 1.17.4.2 | Eggerthella_lenta_CC82BHI2.CDS.1391 or Eggerthella_lenta_CC82BHI2.CDS.1642_CDS or Eggerthella_lenta_CC82BHI2.CDS.2124_CDS or Eggerthella_lenta_CC82BHI2.CDS.1642 or Eggerthella_lenta_CC82BHI2.CDS.2124 or Eggerthella_lenta_CC82BHI2.CDS.1391_CDS | -
Ribonucleoside-Diphosphate Reductase (CDP) | CDP + Reduced thioredoxin -> dCDP + Water + Oxidized thioredoxin | cytosol | 1.17.4.1 | (Eggerthella_lenta_CC82BHI2.CDS.619 or Eggerthella_lenta_CC82BHI2.CDS.619_CDS) or (Eggerthella_lenta_CC82BHI2.CDS.618_CDS or Eggerthella_lenta_CC82BHI2.CDS.618) | -
Cytidylate Kinase (dCMP) | ATP + dCMP <-> ADP + dCDP | cytosol | 2.7.4.13, 2.7.4.14, 2.7.4.25 | Eggerthella_lenta_CC82BHI2.CDS.2984 or Eggerthella_lenta_CC82BHI2.CDS.2984_CDS or Eggerthella_lenta_CC82BHI2.CDS.253 or Eggerthella_lenta_CC82BHI2.CDS.253_CDS | -
Deoxyguanylate Kinase (dGMP:ATP) | ATP + dGMP <-> ADP + dGDP | cytosol | 2.7.4.12, 2.7.4.13, 2.7.4.8 | (Eggerthella_lenta_CC82BHI2.CDS.1015_CDS or Eggerthella_lenta_CC82BHI2.CDS.1015) or (Eggerthella_lenta_CC82BHI2.CDS.1015 or Eggerthella_lenta_CC82BHI2.CDS.1015_CDS) | -
Nucleoside-Diphosphate Kinase (ATP:dGDP) | ATP + dGDP <-> ADP + dGTP | cytosol | 2.7.4.6 | Eggerthella_lenta_CC82BHI2.CDS.341_CDS or Eggerthella_lenta_CC82BHI2.CDS.341 | -
Deoxyuridine Phosphorylase | Deoxyuridine + hydrogenphosphate <-> 2-Deoxy-D-ribose 1-phosphate + uracil | cytosol | 2.4.2.1, 2.4.2.2, 2.4.2.3, 2.4.2.4 | Eggerthella_lenta_CC82BHI2.CDS.2697 or Eggerthella_lenta_CC82BHI2.CDS.2697_CDS | -
IMP Dehydrogenase | Water + IMP + Nicotinamide adenine dinucleotide -> proton + Nicotinamide adenine dinucleotide - reduced + Xanthosine 5-phosphate | cytosol | 1.1.1.205 | Eggerthella_lenta_CC82BHI2.CDS.1468_CDS or Eggerthella_lenta_CC82BHI2.CDS.1468 | -
GMP Synthase | ATP + L-glutamine + Water + Xanthosine 5-phosphate -> AMP + L-glutamate + GMP + 2 proton + Diphosphate | cytosol | 6.3.5.2 | Eggerthella_lenta_CC82BHI2.CDS.2385_CDS or Eggerthella_lenta_CC82BHI2.CDS.2385 or Eggerthella_lenta_CC82BHI2.CDS.85 or Eggerthella_lenta_CC82BHI2.CDS.85_CDS | -
Guanylate Kinase (GMP:ATP) | ATP + GMP <-> ADP + GDP | cytosol | 2.7.4.8 | (Eggerthella_lenta_CC82BHI2.CDS.1015 or Eggerthella_lenta_CC82BHI2.CDS.1015_CDS) or (Eggerthella_lenta_CC82BHI2.CDS.1015_CDS or Eggerthella_lenta_CC82BHI2.CDS.1015) | -
guanylate kinase (GMPdATP) | dATP + GMP <-> dADP + GDP | cytosol | 2.7.4.8 | Eggerthella_lenta_CC82BHI2.CDS.1015_CDS or Eggerthella_lenta_CC82BHI2.CDS.1015 | -
Nucleoside-Diphosphate Kinase (ATP:dADP) | ATP + dADP <-> ADP + dATP | cytosol | 2.7.4.6 | Eggerthella_lenta_CC82BHI2.CDS.341_CDS or Eggerthella_lenta_CC82BHI2.CDS.341 | -
ATP:AMP Phosphotransferase Ec:2.7.4.11 | ATP + dAMP(2-) <-> ADP + dADP | cytosol | 2.7.4.11 | Eggerthella_lenta_CC82BHI2.CDS.781 or Eggerthella_lenta_CC82BHI2.CDS.781_CDS | -
5-Nucleotidase (GMP) | GMP + Water -> Guanosine + hydrogenphosphate | cytosol | 3.1.3.5 | Eggerthella_lenta_CC82BHI2.CDS.2227_CDS or Eggerthella_lenta_CC82BHI2.CDS.2227 | -
Guanosine Aminohydrolase | Guanosine + Water + proton <-> Ammonium + xanthosine | cytosol | 3.5.4.15 | Eggerthella_lenta_CC82BHI2.CDS.2603 or Eggerthella_lenta_CC82BHI2.CDS.2603_CDS | -
Purine-Nucleoside Phosphorylase (Xanthosine) | hydrogenphosphate + xanthosine <-> alpha-D-Ribose 1-phosphate + Xanthine | cytosol | 2.4.2.-, 2.4.2.1 | Eggerthella_lenta_CC82BHI2.CDS.2697 or Eggerthella_lenta_CC82BHI2.CDS.2697_CDS | -
Purine-Nucleoside Phosphorylase (Adenosine) | Adenosine + hydrogenphosphate <-> Adenine + alpha-D-Ribose 1-phosphate | cytosol | 2.4.2.1 | Eggerthella_lenta_CC82BHI2.CDS.2697_CDS or Eggerthella_lenta_CC82BHI2.CDS.2697 | -
adenine deaminase | Adenine + Water + proton -> Hypoxanthine + Ammonium | cytosol | 3.5.4.2 | Eggerthella_lenta_CC82BHI2.CDS.1941 or Eggerthella_lenta_CC82BHI2.CDS.1941_CDS | -
5-Nucleotidase (XMP) | Water + Xanthosine 5-phosphate -> hydrogenphosphate + xanthosine | cytosol | 3.1.3.5 | Eggerthella_lenta_CC82BHI2.CDS.2227_CDS or Eggerthella_lenta_CC82BHI2.CDS.2227 | -
Nucleoside-Diphosphate Kinase (ATP:GDP) | ATP + GDP <-> ADP + GTP | cytosol | 2.7.4.6 | Eggerthella_lenta_CC82BHI2.CDS.341 or Eggerthella_lenta_CC82BHI2.CDS.341_CDS | -
ATP:nucleoside-phosphate phosphotransferase | ATP + Nucleoside phosphate <-> ADP + Nucleoside diphosphate | cytosol | - | Eggerthella_lenta_CC82BHI2.CDS.1015_CDS or Eggerthella_lenta_CC82BHI2.CDS.1015 | -
5-Nucleotidase (dAMP) | dAMP(2-) + Water -> 2-deoxyadenosine + hydrogenphosphate | cytosol | 3.1.3.5, 3.1.3.89 | Eggerthella_lenta_CC82BHI2.CDS.2227 or Eggerthella_lenta_CC82BHI2.CDS.2227_CDS | -
5-Nucleotidase (AMP) | AMP + Water -> Adenosine + hydrogenphosphate | cytosol | 3.1.3.5 | Eggerthella_lenta_CC82BHI2.CDS.2227_CDS or Eggerthella_lenta_CC82BHI2.CDS.2227 | -
Adenosine Kinase | Adenosine + ATP -> ADP + AMP + proton | cytosol | 2.7.1.20, 2.7.1.74 | Eggerthella_lenta_CC82BHI2.CDS.2077_CDS or Eggerthella_lenta_CC82BHI2.CDS.2077 | -
5-Nucleotidase (dGMP) | dGMP + Water -> Deoxyguanosine + hydrogenphosphate | cytosol | 3.1.3.5, 3.1.3.89 | Eggerthella_lenta_CC82BHI2.CDS.2227_CDS or Eggerthella_lenta_CC82BHI2.CDS.2227 | -
Ribonucleoside-Diphosphate Reductase (ADP) | ADP + Reduced thioredoxin -> dADP + Water + Oxidized thioredoxin | cytosol | 1.17.4.1 | (Eggerthella_lenta_CC82BHI2.CDS.619 or Eggerthella_lenta_CC82BHI2.CDS.619_CDS) or (Eggerthella_lenta_CC82BHI2.CDS.618_CDS or Eggerthella_lenta_CC82BHI2.CDS.618) | -
Ribonucleoside-Diphosphate Reductase (GDP) | GDP + Reduced thioredoxin -> dGDP + Water + Oxidized thioredoxin | cytosol | 1.17.4.1 | (Eggerthella_lenta_CC82BHI2.CDS.619_CDS or Eggerthella_lenta_CC82BHI2.CDS.619) or (Eggerthella_lenta_CC82BHI2.CDS.618_CDS or Eggerthella_lenta_CC82BHI2.CDS.618) | -
Ribonucleoside-Diphosphate Reductase (UDP) | Reduced thioredoxin + UDP -> dUDP + Water + Oxidized thioredoxin | cytosol | 1.17.4.1 | (Eggerthella_lenta_CC82BHI2.CDS.619_CDS or Eggerthella_lenta_CC82BHI2.CDS.619) or (Eggerthella_lenta_CC82BHI2.CDS.618_CDS or Eggerthella_lenta_CC82BHI2.CDS.618) | -
ATP:dUMP Phosphotransferase | ATP + dUMP <-> ADP + dUDP | cytosol | 3.2.1.18 | Eggerthella_lenta_CC82BHI2.CDS.1015 or Eggerthella_lenta_CC82BHI2.CDS.1015_CDS | -
ribonucleoside-triphosphate reductase (ATP) | ATP + Reduced thioredoxin -> dATP + Water + Oxidized thioredoxin | cytosol | 1.17.4.2 | Eggerthella_lenta_CC82BHI2.CDS.1391_CDS or Eggerthella_lenta_CC82BHI2.CDS.1642_CDS or Eggerthella_lenta_CC82BHI2.CDS.1391 or Eggerthella_lenta_CC82BHI2.CDS.2124_CDS or Eggerthella_lenta_CC82BHI2.CDS.2124 or Eggerthella_lenta_CC82BHI2.CDS.1642 | -
ribonucleoside-triphosphate reductase (GTP) | GTP + Reduced thioredoxin -> dGTP + Water + Oxidized thioredoxin | cytosol | 1.17.4.2 | Eggerthella_lenta_CC82BHI2.CDS.1391_CDS or Eggerthella_lenta_CC82BHI2.CDS.2124 or Eggerthella_lenta_CC82BHI2.CDS.2124_CDS or Eggerthella_lenta_CC82BHI2.CDS.1642 or Eggerthella_lenta_CC82BHI2.CDS.1642_CDS or Eggerthella_lenta_CC82BHI2.CDS.1391 | -
thymidylate synthase  (Flavin-dependent, NAD) | dUMP + Flavin adenine dinucleotide reduced + 5,10-Methylenetetrahydrofolate -> dTMP + Flavin adenine dinucleotide oxidized + 5,6,7,8-Tetrahydrofolate | cytosol | 2.1.1.148 | - | -
DTMP Kinase | ATP + dTMP -> ADP + dTDP | cytosol | 2.7.4.12, 2.7.4.13, 2.7.4.9 | Eggerthella_lenta_CC82BHI2.CDS.3134_CDS or Eggerthella_lenta_CC82BHI2.CDS.3134 | -
Nucleoside-Diphosphate Kinase (ATP:dTDP) | ATP + dTDP <-> ADP + dTTP | cytosol | 2.7.4.6 | Eggerthella_lenta_CC82BHI2.CDS.341 or Eggerthella_lenta_CC82BHI2.CDS.341_CDS | -
UMP Kinase | ATP + UMP <-> ADP + UDP | cytosol | 2.7.4.14, 2.7.4.22, 2.7.4.4 | (Eggerthella_lenta_CC82BHI2.CDS.781 or Eggerthella_lenta_CC82BHI2.CDS.781_CDS) or (Eggerthella_lenta_CC82BHI2.CDS.1015 or Eggerthella_lenta_CC82BHI2.CDS.1015_CDS) | -
ITPcytidine 5-phosphotransferase | Cytidine + ITP(3-) -> CMP + proton + IDP(3-) | cytosol | 2.7.4.14 | Eggerthella_lenta_CC82BHI2.CDS.2984 or Eggerthella_lenta_CC82BHI2.CDS.2984_CDS or Eggerthella_lenta_CC82BHI2.CDS.253 or Eggerthella_lenta_CC82BHI2.CDS.253_CDS | -
Nucleoside-Diphosphate Kinase (ATP:IDP) | ATP + IDP(3-) <-> ADP + ITP(3-) | cytosol | 2.7.4.6 | Eggerthella_lenta_CC82BHI2.CDS.341 or Eggerthella_lenta_CC82BHI2.CDS.341_CDS | -

Subsystem: Nucleotide interconversion